KBase model GCF_000026065.1: Transport, Inner Membrane
Organism: Latilactobacillus sakei subsp. sakei 23K
31 reactions and 37 genes.
The model file names no subsystems; reactions are grouped by the subsystem or pathway that their identifiers have in BiGG, VMH, KEGG or MetaCyc, so a group may be only a fragment of its pathway.

reaction | equation | compartment | EC | gene rule | PMID
Cob(1)alamin transport via ABC system | H2O [cytosol] + ATP [cytosol] + Cbl [extracellular space] → ADP [cytosol] + Phosphate [cytosol] + H+ [cytosol] + Cbl [cytosol] | several | 3.6.3.33 | LCA_RS01930 | -
D-glucosamine transport via PEP:Pyr PTS | Phosphoenolpyruvate [cytosol] + GLUM [extracellular space] ⇌ Pyruvate [cytosol] + D-Glucosamine phosphate [cytosol] | several | - | LCA_RS07255 | -
D-fructose transport via PEP:Pyr PTS | Phosphoenolpyruvate [cytosol] + D-Fructose [extracellular space] ⇌ Pyruvate [cytosol] + D-fructose-1-phosphate [cytosol] | several | - | LCA_RS07255 and LCA_RS05240 | -
mannitol transport via PEP:Pyr PTS | Phosphoenolpyruvate [cytosol] + D-Mannitol [extracellular space] ⇌ Pyruvate [cytosol] + D-mannitol-1-phosphate [cytosol] | several | - | LCA_RS07255 | -
maltose transport via PEP:Pyr PTS | Phosphoenolpyruvate [cytosol] + Maltose [extracellular space] ⇌ Pyruvate [cytosol] + maltose-6-phosphate [cytosol] | several | - | LCA_RS07255 | -
sucrose transport via PEP:Pyr PTS | Phosphoenolpyruvate [cytosol] + Sucrose [extracellular space] ⇌ Pyruvate [cytosol] + 6-Phosphosucrose [cytosol] | several | - | LCA_RS08985 and LCA_RS07255 | -
Galactitol transport via PEP:Pyr PTS | Phosphoenolpyruvate [cytosol] + Dulcose [extracellular space] ⇌ Pyruvate [cytosol] + Galactitol 1-phosphate [cytosol] | several | - | LCA_RS07255 | -
N-Acetyl-D-glucosamine transport via PEP:Pyr PTS | Phosphoenolpyruvate [cytosol] + N-Acetyl-D-glucosamine [extracellular space] ⇌ Pyruvate [cytosol] + N-Acetyl-D-glucosamine 6-phosphate [cytosol] | several | - | LCA_RS05975 and LCA_RS07255 and LCA_RS00290 | -
arbutin transport via PEP:Pyr PTS | Phosphoenolpyruvate [cytosol] + Ursin [extracellular space] ⇌ Pyruvate [cytosol] + Arbutin-6P [cytosol] | several | - | LCA_RS07255 | -
D-sorbitol transport via PEP:Pyr PTS | Phosphoenolpyruvate [cytosol] + Sorbitol [extracellular space] ⇌ Pyruvate [cytosol] + Sorbitol 6-phosphate [cytosol] | several | - | LCA_RS07255 | -
D-mannose transport via PEP:Pyr PTS | Phosphoenolpyruvate [cytosol] + D-Mannose [extracellular space] ⇌ Pyruvate [cytosol] + D-mannose-6-phosphate [cytosol] | several | - | LCA_RS02310 or (LCA_RS02305 and LCA_RS07255 and LCA_RS02300) | -
D-glucose transport via PEP:Pyr PTS | D-Glucose [extracellular space] + Phosphoenolpyruvate [cytosol] ⇌ Pyruvate [cytosol] + D-glucose-6-phosphate [cytosol] | several | - | LCA_RS07255 | -
trehalose transport via PEP:Pyr PTS | Phosphoenolpyruvate [cytosol] + TRHL [extracellular space] ⇌ Pyruvate [cytosol] + Trehalose 6-phosphate [cytosol] | several | - | LCA_RS07255 and LCA_RS05985 | -
Na+/glutamate symport | L-Glutamate [extracellular space] + Na+ [extracellular space] ⇌ L-Glutamate [cytosol] + Na+ [cytosol] | several | - | LCA_RS02295 | -
L-arabinose transport via proton symport | H+ [extracellular space] + L-Arabinose [extracellular space] ⇌ H+ [cytosol] + L-Arabinose [cytosol] | several | - | LCA_RS09305 | -
D-gluconate transport via proton symport, reversible | H+ [extracellular space] + GLCN [extracellular space] ⇌ H+ [cytosol] + GLCN [cytosol] | several | - | LCA_RS01415 | -
arginine/ornithine antiporter | L-Arginine [extracellular space] + Ornithine [cytosol] ⇌ L-Arginine [cytosol] + Ornithine [extracellular space] | several | - | LCA_RS00450 and LCA_RS08100 and LCA_RS01795 and LCA_RS05250 and LCA_RS01785 | -
nonpolar-amino-acid-transporting ATPase | H2O [cytosol] + ATP [cytosol] + L-Methionine [extracellular space] → ADP [cytosol] + Phosphate [cytosol] + L-Methionine [cytosol] + H+ [cytosol] | several | 3.6.3.22 | LCA_RS05550 and LCA_RS05555 | -
choline transport via ABC system | H2O [cytosol] + ATP [cytosol] + Choline [extracellular space] → ADP [cytosol] + Phosphate [cytosol] + H+ [cytosol] + Choline [cytosol] | several | - | LCA_RS03135 and LCA_RS03130 and LCA_RS03140 and LCA_RS03145 | -
spermidine transport via ABC system | H2O [cytosol] + ATP [cytosol] + Spermidine [extracellular space] → ADP [cytosol] + Phosphate [cytosol] + H+ [cytosol] + Spermidine [cytosol] | several | 3.6.3.31 | LCA_RS06760 and LCA_RS06750 and LCA_RS06765 and LCA_RS06755 | -
D-xylose transport in via proton symport | H+ [extracellular space] + Xylose [extracellular space] ⇌ H+ [cytosol] + Xylose [cytosol] | several | - | LCA_RS09305 | -
D-methionine transport via ABC system | H2O [cytosol] + ATP [cytosol] + D-Methionine [extracellular space] → ADP [cytosol] + Phosphate [cytosol] + H+ [cytosol] + D-Methionine [cytosol] | several | 7.4.2.j | LCA_RS05550 and LCA_RS05555 | -
putrescine transport via ABC system | H2O [cytosol] + ATP [cytosol] + Putrescine [extracellular space] → ADP [cytosol] + Phosphate [cytosol] + H+ [cytosol] + Putrescine [cytosol] | several | 3.6.3.31 | LCA_RS06760 and LCA_RS06750 and LCA_RS06765 and LCA_RS06755 | -
D-galactose transport in via proton symport | H+ [extracellular space] + Galactose [extracellular space] ⇌ H+ [cytosol] + Galactose [cytosol] | several | - | LCA_RS09305 | -
Glycine betaine transport via ABC system | H2O [cytosol] + ATP [cytosol] + BET [extracellular space] → ADP [cytosol] + Phosphate [cytosol] + H+ [cytosol] + BET [cytosol] | several | 3.A.1.12.- | (LCA_RS08445 and LCA_RS08450) or LCA_RS09345 or LCA_RS09340 or LCA_RS08450 | -
nonpolar-amino-acid-transporting ATPase | H2O [cytosol] + ATP [cytosol] + L-Proline [extracellular space] → ADP [cytosol] + Phosphate [cytosol] + H+ [cytosol] + L-Proline [cytosol] | several | 3.6.3.22 | LCA_RS09345 or LCA_RS09340 | -
manganese transport in via proton symport | Mn2+ [extracellular space] + H+ [extracellular space] → Mn2+ [cytosol] + H+ [cytosol] | several | 2.A.55.-.- | LCA_RS08465 and LCA_RS01150 | -
Carnitine-ABC transport | H2O [cytosol] + ATP [cytosol] + Carnitine [extracellular space] → ADP [cytosol] + Phosphate [cytosol] + H+ [cytosol] + Carnitine [cytosol] | several | - | LCA_RS03135 and LCA_RS03130 and LCA_RS03140 and LCA_RS03145 | -
monosaccharide-transporting ATPase | H2O [cytosol] + ATP [cytosol] + D-Ribose [extracellular space] → ADP [cytosol] + Phosphate [cytosol] + H+ [cytosol] + D-Ribose [cytosol] | several | 3.6.3.17 | LCA_RS00935 or LCA_RS00930 | -
Crotono-betaine ABC transport | H2O [cytosol] + ATP [cytosol] + crotonobetaine [extracellular space] → ADP [cytosol] + Phosphate [cytosol] + H+ [cytosol] + crotonobetaine [cytosol] | several | - | LCA_RS08445 and LCA_RS08450 | -
ATP phosphohydrolase (polar-amino-acid-importing) | H2O [cytosol] + ATP [cytosol] + L-Glutamine [extracellular space] → ADP [cytosol] + Phosphate [cytosol] + L-Glutamine [cytosol] + H+ [cytosol] | several | 3.6.3.21, 7.4.2.1 | LCA_RS07425 | -

Genes: LCA_RS01930, LCA_RS07255, LCA_RS05240, LCA_RS02295, LCA_RS09305, LCA_RS01415, LCA_RS00450, LCA_RS08100, LCA_RS01795, LCA_RS05250, LCA_RS01785, LCA_RS05550, LCA_RS05555, LCA_RS03135, LCA_RS03130, LCA_RS03140, LCA_RS03145, LCA_RS08985, LCA_RS06760, LCA_RS06750, LCA_RS06765, LCA_RS06755, LCA_RS05975, LCA_RS00290, LCA_RS02310, LCA_RS02305, LCA_RS02300, LCA_RS08445, LCA_RS08450, LCA_RS09345, LCA_RS09340, LCA_RS08465, LCA_RS01150, LCA_RS05985, LCA_RS00935, LCA_RS00930, LCA_RS07425